Cell cycle organisation > mitosis and meiosis > chromatin condensation > condensin I complex
Hordeum vulgare, MapMan bin assignment (PLAZA 5.0)

Identifier: 13.3.1.2
Parent bin: Cell cycle organisation > mitosis and meiosis > chromatin condensation
Child terms with annotated genes: Cell cycle organisation > mitosis and meiosis > chromatin condensation > condensin I complex > component CAP-D2A (1); Cell cycle organisation > mitosis and meiosis > chromatin condensation > condensin I complex > component CAP-G (1); Cell cycle organisation > mitosis and meiosis > chromatin condensation > condensin I complex > component CAP-H (1)

Cell cycle organisation > mitosis and meiosis > chromatin condensation > condensin I complex > component CAP-D2A (1):
Horvu_MOREX_2H01G150700

Cell cycle organisation > mitosis and meiosis > chromatin condensation > condensin I complex > component CAP-G (1):
- Horvu_MOREX_7H01G238900

Cell cycle organisation > mitosis and meiosis > chromatin condensation > condensin I complex > component CAP-H (1):
Horvu_MOREX_3H01G283300
